# Cobalamin transport and metabolism - Leptosomus discolor (cuckoo roller)
KEGG pathway ldi04980
Organism: Leptosomus discolor (cuckoo roller) (Eukaryotes > Animals > Birds > other Telluraves)
Derived from the reference map by orthology, which does not show that the pathway is active here.
Class: Organismal Systems > Digestive system

[Interactions and regulation (reference wiring, genes placed by orthology)]
* MMAB activates Cob(II)alamin by binding.
* Cobamide coenzyme activates MUT.
* Cobamide coenzyme binds MMAA.
* MMAA binds MUT.
* Hydroxocobalamin/Cyanocobalamin/Methylcobalamin activates MMACHC by binding.
* Cob(II)alamin binds MMADHC.
* Cob(II)alamin activates MMADHC by binding.
* MMADHC changes state to Cob(II)alamin.
* [Methionine synthase]-cob(II)alamin activates MTRR by binding.

[Genes]
* LMBRD1 (104351104): probable lysosomal cobalamin transporter [K14617]
* ABCD4 (104343752): ATP-binding cassette sub-family D member 4 [K05678; EC 7.6.2.8]
* MMACHC (104341386): methylmalonic aciduria and homocystinuria type C protein [K14618; EC 1.16.1.6, 2.5.1.151]
* MMADHC (104349417): methylmalonic aciduria and homocystinuria type D protein, mitochondrial [K26006]
* MMAB (104350265): cob(I)yrinic acid a,c-diamide adenosyltransferase, mitochondrial [K00798; EC 2.5.1.17]
* MMAA (104340663): methylmalonic aciduria type A protein, mitochondrial [K07588; EC 3.6.5.-]
* MUT (104343764): methylmalonyl-CoA mutase, mitochondrial [K01847; EC 5.4.99.2]
* MTRR (104347081): LOW QUALITY PROTEIN: methionine synthase reductase [K00597; EC 1.16.1.8]
* MTR (104347581): methionine synthase isoform X1 [K00548; EC 2.1.1.13]
* ZNF76 (104342204): zinc finger protein 76 [K20828]
* ZNF143 (104353439): zinc finger protein 143 isoform X1 [K20828]
* PRDX1 (104342799): peroxiredoxin-1 isoform X1 [K13279; EC 1.11.1.24]
